Myo-inositol biosynthesis in Oryza brachyantha

Class: Polyol metabolism. Proteins placed by automatic annotation (unreviewed entries).

Sub-pathway: myo-inositol from D-glucose 6-phosphate
Step 1 of 2: inositol-3-phosphate synthase (EC 5.5.1.4). Genes: LOC102712622 (J3LKW2), OB10G15950 (J3N247)
  D-glucose 6-phosphate = 1D-myo-inositol 3-phosphate [RHEA:10716]
Step 2 of 2: inositol-phosphate phosphatase (EC 3.1.3.25). Genes: OB02G14620 (J3L9Z5), OB03G33180 (J3LQJ2)
  a myo-inositol phosphate + H2O = myo-inositol + phosphate [RHEA:24056]
